EMBL GEMs uncultured Termite group 1 bacterium phylotype Rs D17: Lysine biosynthesis
Organism: uncultured Termite group 1 bacterium phylotype Rs D17
3 reactions and 1 gene.
The model file names no subsystems; reactions are grouped by the subsystem or pathway that their identifiers have in BiGG, VMH, KEGG or MetaCyc, so a group may be only a fragment of its pathway.

1. L-2,3,4,5-tetrahydrodipicolinate N2-acetyltransferase, EC 2.3.1.89
   Acetyl-CoA + H2O + 2,3,4,5-Tetrahydrodipicolinate -> CoA + N-Acetyl-L-2-amino-6-oxopimelate  (cytosol)

2. E N-acetyl-L,L-diaminopimelate aminotransferase, EC 2.6.1.-
   L-Glutamate + N-Acetyl-L-2-amino-6-oxopimelate <-> 2-Oxoglutarate + N6-Acetyl-LL-2,6-diaminoheptanedioate  (cytosol)
   Genes: WP_015423571.1

3. N-acetyl-L,L-diaminopimelate deacetylase, EC 3.5.1.47
   H2O + N6-Acetyl-LL-2,6-diaminoheptanedioate <-> LL-2,6-Diaminoheptanedioate + Acetate  (cytosol)